Purine metabolism - Corynebacterium flavescens
KEGG pathway cfc00230
Organism: Corynebacterium flavescens (Prokaryotes > Bacteria > Actinomycetota > Corynebacterium)
Projected from a reference pathway through KEGG orthologs, so not all of it need apply to this organism.
Class: Metabolism > Nucleotide metabolism

[Guanine ribonucleotide biosynthesis, IMP => GDP,GTP (module M00050, complete in this genome)]
1) IMP => Xanthosine 5'-phosphate. IMP + NAD+ + H2O <=> Xanthosine 5'-phosphate + NADH + H+ (R01130, EC 1.1.1.205). Catalysed by IMP dehydrogenase: CFLV_02585, CFLV_02590.
2) Xanthosine 5'-phosphate => GMP. ATP + Xanthosine 5'-phosphate + Ammonia <=> AMP + Diphosphate + GMP (R01230, EC 6.3.5.2). Catalysed by GMP synthase (glutamine-hydrolysing): CFLV_02605, CFLV_03705. Alternatively: ATP + Xanthosine 5'-phosphate + L-Glutamine + H2O <=> AMP + Diphosphate + GMP + L-Glutamate (R01231, EC 6.3.5.2). Catalysed by GMP synthase (glutamine-hydrolysing): CFLV_02605, CFLV_03705.
3) GMP <=> GDP. ATP + GMP <=> ADP + GDP (R00332, EC 2.7.4.8). Catalysed by guanylate kinase: CFLV_06740.
4) GDP <=> GTP. ATP + GDP <=> ADP + GTP (R00330, EC 2.7.4.6). Catalysed by nucleoside-diphosphate kinase: CFLV_09280.

[Adenine ribonucleotide biosynthesis, IMP => ADP,ATP (module M00049, complete in this genome)]
1) IMP => N6-(1,2-Dicarboxyethyl)-AMP. GTP + IMP + L-Aspartate <=> GDP + Orthophosphate + N6-(1,2-Dicarboxyethyl)-AMP (R01135, EC 6.3.4.4). Catalysed by adenylosuccinate synthase: CFLV_11395.
2) N6-(1,2-Dicarboxyethyl)-AMP => AMP. N6-(1,2-Dicarboxyethyl)-AMP <=> Fumarate + AMP (R01083, EC 4.3.2.2). Catalysed by adenylosuccinate lyase: CFLV_10800.
3) AMP <=> ADP. ATP + AMP <=> 2 ADP (R00127, EC 2.7.4.3). Catalysed by adenylate kinase: CFLV_02340.
4) ADP <=> ATP. ATP + NDP <=> ADP + Nucleoside triphosphate (R00331, EC 2.7.4.6). Catalysed by nucleoside-diphosphate kinase: CFLV_09280.

[Deoxyribonucleotide biosynthesis, ADP/GDP/CDP/UDP => dATP/dGTP/dCTP/dUTP (module M00053, complete in this genome)]
1) ADP => dADP. dADP + Thioredoxin disulfide + H2O <=> Thioredoxin + ADP (R02017, EC 1.17.4.1). Catalysed by ribonucleoside-diphosphate reductase alpha chain: CFLV_10285; ribonucleoside-diphosphate reductase beta chain: CFLV_10275, CFLV_12475.
2) dADP <=> dATP. ATP + dADP <=> ADP + dATP (R01137, EC 2.7.4.6). Catalysed by nucleoside-diphosphate kinase: CFLV_09280.
3) New starting compound: GDP => dGDP. dGDP + Thioredoxin disulfide + H2O <=> GDP + Thioredoxin (R02019, EC 1.17.4.1). Catalysed by ribonucleoside-diphosphate reductase alpha chain: CFLV_10285; ribonucleoside-diphosphate reductase beta chain: CFLV_10275, CFLV_12475.
4) dGDP <=> dGTP. ATP + dGDP <=> ADP + dGTP (R01857, EC 2.7.4.6). Catalysed by nucleoside-diphosphate kinase: CFLV_09280.
5) New starting compound: CDP => dCDP. dCDP + Thioredoxin disulfide + H2O <=> Thioredoxin + CDP (R02024, EC 1.17.4.1). Catalysed by ribonucleoside-diphosphate reductase alpha chain: CFLV_10285; ribonucleoside-diphosphate reductase beta chain: CFLV_10275, CFLV_12475.
6) dCDP => dCTP. ATP + dCDP <=> ADP + dCTP (R02326, EC 2.7.4.6). Catalysed by nucleoside-diphosphate kinase: CFLV_09280.
7) New starting compound: UDP => dUDP. dUDP + Thioredoxin disulfide + H2O <=> Thioredoxin + UDP (R02018, EC 1.17.4.1). Catalysed by ribonucleoside-diphosphate reductase alpha chain: CFLV_10285; ribonucleoside-diphosphate reductase beta chain: CFLV_10275, CFLV_12475.
8) dUDP => dUTP. ATP + dUDP <=> ADP + dUTP (R02331, EC 2.7.4.6). Catalysed by nucleoside-diphosphate kinase: CFLV_09280.

[De novo purine biosynthesis, PRPP + glutamine => IMP (module M00048, partly present)]
1) 5-Phospho-alpha-D-ribose 1-diphosphate + L-Glutamine => 5-Phosphoribosylamine. 5-Phosphoribosylamine + Diphosphate + L-Glutamate <=> L-Glutamine + 5-Phospho-alpha-D-ribose 1-diphosphate + H2O (R01072, EC 2.4.2.14). Catalysed by amidophosphoribosyltransferase: CFLV_10715.
2) 5-Phosphoribosylamine => 5'-Phosphoribosylglycinamide. ATP + 5-Phosphoribosylamine + Glycine <=> ADP + Orthophosphate + 5'-Phosphoribosylglycinamide (R04144, EC 6.3.4.13). Catalysed by phosphoribosylamine---glycine ligase: CFLV_10805.
3) 5'-Phosphoribosylglycinamide => 5'-Phosphoribosyl-N-formylglycinamide. 10-Formyltetrahydrofolate + 5'-Phosphoribosylglycinamide <=> Tetrahydrofolate + 5'-Phosphoribosyl-N-formylglycinamide (R04325, EC 2.1.2.2). Catalysed by phosphoribosylglycinamide formyltransferase 1: CFLV_04080.
4) 5'-Phosphoribosyl-N-formylglycinamide => 2-(Formamido)-N1-(5'-phosphoribosyl)acetamidine. ATP + 5'-Phosphoribosyl-N-formylglycinamide + L-Glutamine + H2O <=> ADP + Orthophosphate + 2-(Formamido)-N1-(5'-phosphoribosyl)acetamidine + L-Glutamate (R04463, EC 6.3.5.3). Catalysed by phosphoribosylformylglycinamidine synthase subunit PurS: CFLV_10775; phosphoribosylformylglycinamidine synthase subunit PurQ / glutaminase: CFLV_10770.
5) 2-(Formamido)-N1-(5'-phosphoribosyl)acetamidine => Aminoimidazole ribotide. ATP + 2-(Formamido)-N1-(5'-phosphoribosyl)acetamidine <=> ADP + Orthophosphate + Aminoimidazole ribotide (R04208, EC 6.3.3.1). Catalysed by phosphoribosylformylglycinamidine cyclo-ligase: CFLV_10710.
6) Aminoimidazole ribotide => 5-Carboxyamino-1-(5-phospho-D-ribosyl)imidazole. ATP + Aminoimidazole ribotide + HCO3- <=> ADP + Orthophosphate + 5-Carboxyamino-1-(5-phospho-D-ribosyl)imidazole (R07404, EC 6.3.4.18). Catalysed by 5-(carboxyamino)imidazole ribonucleotide synthase: CFLV_03030.
7) 5-Carboxyamino-1-(5-phospho-D-ribosyl)imidazole <=> 1-(5-Phospho-D-ribosyl)-5-amino-4-imidazolecarboxylate (R07405, EC 5.4.99.18). Catalysed by 5-(carboxyamino)imidazole ribonucleotide mutase: CFLV_03035.
8) 1-(5-Phospho-D-ribosyl)-5-amino-4-imidazolecarboxylate <=> 1-(5'-Phosphoribosyl)-5-amino-4-(N-succinocarboxamide)-imidazole. ATP + 1-(5-Phospho-D-ribosyl)-5-amino-4-imidazolecarboxylate + L-Aspartate <=> ADP + Orthophosphate + 1-(5'-Phosphoribosyl)-5-amino-4-(N-succinocarboxamide)-imidazole (R04591, EC 6.3.2.6). Catalysed by phosphoribosylaminoimidazole-succinocarboxamide synthase: CFLV_10795.
9) 1-(5'-Phosphoribosyl)-5-amino-4-(N-succinocarboxamide)-imidazole <=> 1-(5'-Phosphoribosyl)-5-amino-4-imidazolecarboxamide. 1-(5'-Phosphoribosyl)-5-amino-4-(N-succinocarboxamide)-imidazole <=> Fumarate + 1-(5'-Phosphoribosyl)-5-amino-4-imidazolecarboxamide (R04559, EC 4.3.2.2). Catalysed by adenylosuccinate lyase: CFLV_10800.
10) 1-(5'-Phosphoribosyl)-5-amino-4-imidazolecarboxamide => 1-(5'-Phosphoribosyl)-5-formamido-4-imidazolecarboxamide. 10-Formyltetrahydrofolate + 1-(5'-Phosphoribosyl)-5-amino-4-imidazolecarboxamide <=> Tetrahydrofolate + 1-(5'-Phosphoribosyl)-5-formamido-4-imidazolecarboxamide (R04560, EC 2.1.2.3). Catalysed by phosphoribosylaminoimidazolecarboxamide formyltransferase / IMP cyclohydrolase: purH (CFLV_04085).
11) 1-(5'-Phosphoribosyl)-5-formamido-4-imidazolecarboxamide <=> IMP. IMP + H2O <=> 1-(5'-Phosphoribosyl)-5-formamido-4-imidazolecarboxamide (R01127, EC 3.5.4.10). Catalysed by phosphoribosylaminoimidazolecarboxamide formyltransferase / IMP cyclohydrolase: purH.

[Adenine ribonucleotide degradation, AMP => Urate (module M00958, partly present)]
1) AMP => IMP. Reaction R00181. No gene is listed for this step.
2) IMP => Inosine. IMP + H2O <=> Inosine + Orthophosphate (R01126, EC 3.1.3.5). Catalysed by 5'-nucleotidase: CFLV_08795.
3) From the substrate of step 1: AMP => Adenosine. AMP + H2O <=> Adenosine + Orthophosphate (R00183, EC 3.1.3.5). Catalysed by 5'-nucleotidase: CFLV_08795.
4) Adenosine => Inosine. Adenosine + H2O <=> Inosine + Ammonia (R01560, EC 3.5.4.4). Catalysed by purine-nucleoside/S-methyl-5'-thioadenosine phosphorylase / adenosine deaminase: CFLV_08240.
5) Inosine <=> Hypoxanthine. Inosine + Orthophosphate <=> Hypoxanthine + alpha-D-Ribose 1-phosphate (R01863, EC 2.4.2.1). Catalysed by purine-nucleoside/S-methyl-5'-thioadenosine phosphorylase / adenosine deaminase: CFLV_08240.
6) Hypoxanthine => Xanthine. Reaction R01768 or R01769. No gene is listed for this step.
7) Xanthine => Urate. Reaction R02103 or R02107. No gene is listed for this step.

[Guanine ribonucleotide degradation, GMP => Urate (module M00959, partly present)]
1) GMP => Guanosine. GMP + H2O <=> Guanosine + Orthophosphate (R01227, EC 3.1.3.5). Catalysed by 5'-nucleotidase: CFLV_08795.
2) Guanosine <=> Guanine. Guanosine + Orthophosphate <=> Guanine + alpha-D-Ribose 1-phosphate (R02147, EC 2.4.2.1). Catalysed by purine-nucleoside/S-methyl-5'-thioadenosine phosphorylase / adenosine deaminase: CFLV_08240.
3) Guanine => Xanthine. Reaction R01676. No gene is listed for this step.
4) Xanthine => Urate. Reaction R02103 or R02107. No gene is listed for this step.

[Further reactions]
D-Ribose 5-phosphate => 5-Phospho-alpha-D-ribose 1-diphosphate. ATP + D-Ribose 5-phosphate <=> AMP + 5-Phospho-alpha-D-ribose 1-diphosphate (R01049, EC 2.7.6.1). Catalysed by ribose-phosphate pyrophosphokinase: CFLV_04460.
1-(5'-Phosphoribosyl)-5-amino-4-imidazolecarboxamide <=> 5-Amino-4-imidazolecarboxyamide. 1-(5'-Phosphoribosyl)-5-amino-4-imidazolecarboxamide + Diphosphate <=> 5-Amino-4-imidazolecarboxyamide + 5-Phospho-alpha-D-ribose 1-diphosphate (R04378, EC 2.4.2.7). Catalysed by adenine phosphoribosyltransferase: CFLV_06940.
AMP => Adenine. AMP + H2O <=> Adenine + D-Ribose 5-phosphate (R00182, EC 3.2.2.4). Catalysed by AMP nucleosidase: CFLV_00730.
Hypoxanthine => IMP. IMP + Diphosphate <=> Hypoxanthine + 5-Phospho-alpha-D-ribose 1-diphosphate (R01132, EC 2.4.2.8). Catalysed by hypoxanthine phosphoribosyltransferase: CFLV_11135.
dAMP <=> dADP. ATP + dAMP <=> ADP + dADP (R01547, EC 2.7.4.3). Catalysed by adenylate kinase: CFLV_02340.
dAMP <=> Deoxyadenosine. dAMP + H2O <=> Deoxyadenosine + Orthophosphate (R02088, EC 3.1.3.5). Catalysed by 5'-nucleotidase: CFLV_08795.
AMP <=> Adenine. AMP + Diphosphate <=> Adenine + 5-Phospho-alpha-D-ribose 1-diphosphate (R00190, EC 2.4.2.7). Catalysed by adenine phosphoribosyltransferase: CFLV_06940.
Inosine => Hypoxanthine. Inosine + H2O <=> Hypoxanthine + D-Ribose (R01770, EC 3.2.2.1). Catalysed by purine nucleosidase: CFLV_06515.
Adenosine => Adenine. Adenosine + H2O <=> Adenine + D-Ribose (R01245, EC 3.2.2.1). Catalysed by purine nucleosidase: CFLV_06515.
Adenosine <=> Adenine. Adenosine + Orthophosphate <=> Adenine + alpha-D-Ribose 1-phosphate (R01561, EC 2.4.2.1). Catalysed by purine-nucleoside/S-methyl-5'-thioadenosine phosphorylase / adenosine deaminase: CFLV_08240.
Xanthine => Xanthosine 5'-phosphate. Xanthosine 5'-phosphate + Diphosphate <=> Xanthine + 5-Phospho-alpha-D-ribose 1-diphosphate (R02142, EC 2.4.2.8). Catalysed by hypoxanthine phosphoribosyltransferase: CFLV_11135.
Xanthosine 5'-phosphate => Xanthosine. Xanthosine 5'-phosphate + H2O <=> Xanthosine + Orthophosphate (R02719, EC 3.1.3.5). Catalysed by 5'-nucleotidase: CFLV_08795.
Xanthosine => Xanthine. Xanthosine + H2O <=> Xanthine + D-Ribose (R02143, EC 3.2.2.1). Catalysed by purine nucleosidase: CFLV_06515.
ADP => P1,P4-Bis(5'-adenosyl)tetraphosphate. ADP + ATP <=> Orthophosphate + P1,P4-Bis(5'-adenosyl)tetraphosphate (R00126, EC 2.7.7.53). Catalysed by ATP adenylyltransferase: CFLV_07015.
ATP => 3',5'-Cyclic AMP. ATP <=> 3',5'-Cyclic AMP + Diphosphate (R00089, EC 4.6.1.1). Catalysed by adenylate cyclase: CFLV_01540.
GMP => IMP. IMP + Ammonia + NADP+ <=> GMP + NADPH + H+ (R01134, EC 1.7.1.7). Catalysed by GMP reductase: CFLV_11065.
Guanosine => Guanine. Guanosine + H2O <=> Guanine + D-Ribose (R01677, EC 3.2.2.1). Catalysed by purine nucleosidase: CFLV_06515.
Guanine => GMP. GMP + Diphosphate <=> Guanine + 5-Phospho-alpha-D-ribose 1-diphosphate (R01229, EC 2.4.2.8). Catalysed by hypoxanthine phosphoribosyltransferase: CFLV_11135.
dGTP => dGMP. dGTP + H2O <=> dGMP + Diphosphate (R01855, EC 3.6.1.-). Catalysed by XTP/dITP diphosphohydrolase: CFLV_10185.
dGMP <=> Deoxyguanosine. dGMP + H2O <=> Deoxyguanosine + Orthophosphate (R01968, EC 3.1.3.5). Catalysed by 5'-nucleotidase: CFLV_08795.
dGMP <=> dGDP. ATP + dGMP <=> ADP + dGDP (R02090, EC 2.7.4.8). Catalysed by guanylate kinase: CFLV_06740.
N6-Succino-2-amino-2'-deoxyadenylate => dZMP. N6-Succino-2-amino-2'-deoxyadenylate <=> dZMP + Fumarate (R12851, EC 4.3.2.2). Catalysed by adenylosuccinate lyase: CFLV_10800.
dZMP => dZDP. dZMP + ATP <=> dZDP + ADP (R12852, EC 2.7.4.8). Catalysed by guanylate kinase: CFLV_06740.
dZDP => dZTP. dZDP + ATP <=> dZTP + ADP (R12853, EC 2.7.4.6). Catalysed by nucleoside-diphosphate kinase: CFLV_09280.
dGTP => Deoxyguanosine. dGTP + H2O <=> Deoxyguanosine + Triphosphate (R01856, EC 3.1.5.1). Catalysed by dGTPase: CFLV_08865.
GTP => Guanosine 3'-diphosphate 5'-triphosphate. ATP + GTP <=> AMP + Guanosine 3'-diphosphate 5'-triphosphate (R00429, EC 2.7.6.5). Catalysed by GTP diphosphokinase / guanosine-3',5'-bis(diphosphate) 3'-diphosphatase: CFLV_06935.
Guanosine 3'-diphosphate 5'-triphosphate <=> Guanosine 3',5'-bis(diphosphate). Guanosine 3'-diphosphate 5'-triphosphate + H2O <=> Guanosine 3',5'-bis(diphosphate) + Orthophosphate (R03409, EC 3.6.1.11, 3.6.1.40). Catalysed by exopolyphosphatase / guanosine-5'-triphosphate,3'-diphosphate pyrophosphatase: CFLV_04540, CFLV_01740.
Guanosine 3',5'-bis(diphosphate) <=> GDP. Guanosine 3',5'-bis(diphosphate) + H2O <=> GDP + Diphosphate (R00336, EC 3.1.7.2). Catalysed by GTP diphosphokinase / guanosine-3',5'-bis(diphosphate) 3'-diphosphatase: CFLV_06935.
GTP => 3',5'-Cyclic GMP. GTP <=> 3',5'-Cyclic GMP + Diphosphate (R00434, EC 4.6.1.1). Catalysed by adenylate cyclase: CFLV_01540.
IDP <=> ITP. ATP + IDP <=> ADP + ITP (R00722, EC 2.7.4.6). Catalysed by nucleoside-diphosphate kinase: CFLV_09280.
ITP => IMP. ITP + H2O <=> IMP + Diphosphate (R00720, EC 3.6.1.66). Catalysed by XTP/dITP diphosphohydrolase: CFLV_10185.
alpha-D-Ribose 1-phosphate <=> D-Ribose 5-phosphate (R01057, EC 5.4.2.2). Catalysed by phosphoglucomutase: CFLV_10425.
XTP => Xanthosine 5'-phosphate. XTP + H2O <=> Xanthosine 5'-phosphate + Diphosphate (R02720, EC 3.6.1.66). Catalysed by XTP/dITP diphosphohydrolase: CFLV_10185.
dIDP <=> dITP. ATP + dIDP <=> ADP + dITP (R03530, EC 2.7.4.6). Catalysed by nucleoside-diphosphate kinase: CFLV_09280.
dITP => 2'-Deoxyinosine 5'-phosphate. dITP + H2O <=> 2'-Deoxyinosine 5'-phosphate + Diphosphate (R03531, EC 3.6.1.66). Catalysed by XTP/dITP diphosphohydrolase: CFLV_10185.
Sulfate => Adenylyl sulfate. ATP + Sulfate <=> Diphosphate + Adenylyl sulfate (R00529, EC 2.7.7.4). Catalysed by sulfate adenylyltransferase subunit 1: CFLV_11550; sulfate adenylyltransferase subunit 2: CFLV_11555.
Adenylyl sulfate => P1,P4-Bis(5'-adenosyl)tetraphosphate. Adenylyl sulfate + ATP <=> Sulfate + P1,P4-Bis(5'-adenosyl)tetraphosphate (R01618, EC 2.7.7.53). Catalysed by ATP adenylyltransferase: CFLV_07015.

[Compounds on the reference map, across all species]
ATP; ADP; CO2; Ammonia; AMP; GDP; Glycine; DNA; GTP; RNA; Glyoxylate; 3'-Phosphoadenylyl sulfate; Adenosine 3',5'-bisphosphate; Sulfate; L-Glutamine; ITP; Urea; IDP; D-Ribose 5-phosphate; 5-Phospho-alpha-D-ribose 1-diphosphate; IMP; dATP; GMP; Adenine; Carbamoyl phosphate; dADP; Oxalate; Adenosine; Adenylyl sulfate; Guanine; Hypoxanthine; dGTP; HCO3-; Inosine; ADP-ribose; Deoxyguanosine; dAMP; dGDP; dGMP; Urate; Xanthine; Guanosine; Allantoate; Deoxyadenosine; 3',5'-Cyclic AMP; (S)-Ureidoglycolate; alpha-D-Ribose 1-phosphate; Xanthosine 5'-phosphate; XTP; Oxalureate; 3',5'-Cyclic GMP; Guanosine 3',5'-bis(diphosphate); P1,P4-Bis(5'-adenosyl)tetraphosphate; P1,P4-Bis(5'-guanosyl) tetraphosphate; dIDP; dITP; 3'-AMP; Oxamate; Xanthosine; (S)-Ureidoglycine; (R)(-)-Allantoin; (S)-Allantoin; 2',3'-Cyclic AMP; N-Formiminoglycine; 5-Phosphoribosylamine; Aminoimidazole ribotide; Adenosine tetraphosphate; Inosine 5'-tetraphosphate; N6-(1,2-Dicarboxyethyl)-AMP; 5'-Phosphoribosylglycinamide; 5-Amino-4-imidazolecarboxyamide; 5'-Phosphoribosyl-N-formylglycinamide; P1,P4-Bis(5'-xanthosyl) tetraphosphate; Guanosine 3'-diphosphate 5'-triphosphate; 2-(Formamido)-N1-(5'-phosphoribosyl)acetamidine; 1-(5'-Phosphoribosyl)-5-amino-4-imidazolecarboxamide; 1-(5'-Phosphoribosyl)-5-formamido-4-imidazolecarboxamide; 1-(5-Phospho-D-ribosyl)-5-amino-4-imidazolecarboxylate; 1-(5'-Phosphoribosyl)-5-amino-4-(N-succinocarboxamide)-imidazole; 5-Aminoimidazole; Deoxyinosine; Urate-3-ribonucleoside; 5-Ureido-4-imidazole carboxylate; 5-Amino-4-imidazole carboxylate; Acetyl adenylate; Guanosine 3'-phosphate; 2',3'-Cyclic GMP; Imidazolone; 2'-Deoxyinosine 5'-phosphate; P1,P3-Bis(5'-adenosyl) triphosphate; 5'-Benzoylphosphoadenosine; 5'-Butyrylphosphoinosine; 5-Hydroxyisourate; 5-Hydroxy-2-oxo-4-ureido-2,5-dihydro-1H-imidazole-5-carboxylate; 5-Carboxyamino-1-(5-phospho-D-ribosyl)imidazole; N6-Succino-2-amino-2'-deoxyadenylate; dZMP; dZDP; dZTP; 8-Hydroxyadenine; 2,8-Dihydroxyadenine

[Modules complete in this genome]
Adenine ribonucleotide biosynthesis, IMP => ADP,ATP (M00049)
Guanine ribonucleotide biosynthesis, IMP => GDP,GTP (M00050)
Deoxyribonucleotide biosynthesis, ADP/GDP/CDP/UDP => dATP/dGTP/dCTP/dUTP (M00053)
PRPP biosynthesis, ribose-5P => PRPP (M00005)

[Related pathways]
Pentose phosphate pathway; Arginine biosynthesis; Alanine, aspartate and glutamate metabolism; Glycine, serine and threonine metabolism; Histidine metabolism; Glyoxylate and dicarboxylate metabolism; Thiamine metabolism; Riboflavin metabolism; Folate biosynthesis
